Ubiquinone biosynthesis in Solidesulfovibrio carbinolicus

Class: Cofactor biosynthesis. Proteins placed by automatic annotation (unreviewed entries).

Member: demethylmenaquinone methyltransferase (EC 2.1.1.163). Genes: menG (C3Y92_04090, A0A4P6HJ48), menG (C3Y92_16930, A0A4P6HPX6)
  a 2-demethylmenaquinol + S-adenosyl-L-methionine = a menaquinol + S-adenosyl-L-homocysteine + H(+) [RHEA:42640]
